MapMan bin: Vesicle trafficking > Golgi-ER retrograde trafficking > vesicle tethering > COG tethering complex > component COG3
Species: Oryza sativa ssp. indica
Database: MapMan bin assignment (PLAZA 5.0)
Identifier: 22.2.3.1.3
Parent bin: Vesicle trafficking > Golgi-ER retrograde trafficking > vesicle tethering > COG tethering complex

Genes assigned to this bin (1):
- OsR498G0816217100.01
